Organism: Fimbriiglobus ruber. Proteins placed by automatic annotation (unreviewed entries).

Sub-pathway: 7,8-dihydroneopterin triphosphate from GTP
Step 1 of 1: GTP cyclohydrolase I (EC 3.5.4.16). Genes: folE (FRUB_07596, A0A225DLX2)
  GTP + H2O = 7,8-dihydroneopterin 3'-triphosphate + formate + H(+) [RHEA:17473]

Pathway: 7,8-dihydroneopterin triphosphate biosynthesis (cofactor biosynthesis) in Fimbriiglobus ruber.
